A KEGG organism pathway
Organism: Shigella flexneri NCTC1 (serotype 2a) (Prokaryotes > Bacteria > Enterobacteria > Shigella)
The steps and any description are KEGG's general ones. This genome's genes are matched to them by orthology.

Reaction sequence 1:
(1) Pyruvate + Thiamin diphosphate => 2-(alpha-Hydroxyethyl)thiamine diphosphate. Pyruvate + Thiamin diphosphate <=> 2-(alpha-Hydroxyethyl)thiamine diphosphate + CO2 (R00014, EC 1.2.4.1). Catalysed by pyruvate dehydrogenase E1 component: aceE (NCTC1_00112).
(2) 2-(alpha-Hydroxyethyl)thiamine diphosphate + Enzyme N6-(lipoyl)lysine <=> [Dihydrolipoyllysine-residue acetyltransferase] S-acetyldihydrolipoyllysine + Thiamin diphosphate (R03270, EC 1.2.4.1). Catalysed by pyruvate dehydrogenase E1 component: aceE.
(3) [Dihydrolipoyllysine-residue acetyltransferase] S-acetyldihydrolipoyllysine => Acetyl-CoA + Enzyme N6-(dihydrolipoyl)lysine. Acetyl-CoA + Enzyme N6-(dihydrolipoyl)lysine <=> CoA + [Dihydrolipoyllysine-residue acetyltransferase] S-acetyldihydrolipoyllysine (R02569, EC 2.3.1.12). Catalysed by pyruvate dehydrogenase E2 component (dihydrolipoyllysine-residue acetyltransferase): aceF (NCTC1_00113).
Alternative to steps 1-3: Pyruvate => Acetyl-CoA. Pyruvate + CoA + NAD+ <=> Acetyl-CoA + CO2 + NADH + H+ (R00209, EC 1.2.1.104). Catalysed by pyruvate dehydrogenase E1 component: aceE; dihydrolipoyl dehydrogenase: lpd (NCTC1_00114); pyruvate dehydrogenase E2 component (dihydrolipoyllysine-residue acetyltransferase): aceF. Alternatively: 2 Reduced ferredoxin + Acetyl-CoA + CO2 + 2 H+ <=> 2 Oxidized ferredoxin + Pyruvate + CoA (R01196, EC 1.2.7.1). Catalysed by pyruvate-ferredoxin/flavodoxin oxidoreductase: ydbK (NCTC1_01958). Alternatively: Pyruvate + CoA + Oxidized flavodoxin <=> Acetyl-CoA + CO2 + Reduced flavodoxin (R10866, EC 1.2.8.1). Catalysed by pyruvate-ferredoxin/flavodoxin oxidoreductase: ydbK.
(4) Enzyme N6-(dihydrolipoyl)lysine <=> Enzyme N6-(lipoyl)lysine. Enzyme N6-(dihydrolipoyl)lysine + NAD+ <=> Enzyme N6-(lipoyl)lysine + NADH + H+ (R07618, EC 1.8.1.4). Catalysed by dihydrolipoyl dehydrogenase: lpd.

Reaction sequence 2:
(1) Octanoyl-[acp] => [Lipoyl-carrier protein E2]-N6-octanoyl-L-lysine. Octanoyl-[acp] + Lipoyl-carrier protein E2 <=> [Lipoyl-carrier protein E2]-N6-octanoyl-L-lysine + Acyl-carrier protein (R12427, EC 2.3.1.181). Catalysed by lipoyl(octanoyl) transferase: lipB (NCTC1_00700).
(2) [Lipoyl-carrier protein E2]-N6-octanoyl-L-lysine => Enzyme N6-(dihydrolipoyl)lysine. [Lipoyl-carrier protein E2]-N6-octanoyl-L-lysine + [Fe-S] cluster scaffold protein carrying a [4Fe-4S]2+ cluster + 2 S-Adenosyl-L-methionine + 2 Reduced [2Fe-2S] ferredoxin + 8 H+ <=> Enzyme N6-(dihydrolipoyl)lysine + [Fe-S] cluster scaffold protein + 2 Hydrogen sulfide + 4 Fe2+ + 2 L-Methionine + 2 5'-Deoxyadenosine + 2 Oxidized [2Fe-2S] ferredoxin (R12423, EC 2.8.1.8). Catalysed by lipoyl synthase: lipA (NCTC1_00702).
(3) From the substrate of step 1: Octanoyl-[acp] => [Glycine cleavage system H]-N6-octanoyl-L-lysine. Octanoyl-[acp] + Glycine cleavage system H <=> [Glycine cleavage system H]-N6-octanoyl-L-lysine + Acyl-carrier protein (R12428, EC 2.3.1.181). Catalysed by lipoyl(octanoyl) transferase: lipB.
(4) [Glycine cleavage system H]-N6-octanoyl-L-lysine => Dihydrolipoylprotein. [Glycine cleavage system H]-N6-octanoyl-L-lysine + [Fe-S] cluster scaffold protein carrying a [4Fe-4S]2+ cluster + 2 S-Adenosyl-L-methionine + 2 Reduced [2Fe-2S] ferredoxin + 8 H+ <=> Dihydrolipoylprotein + [Fe-S] cluster scaffold protein + 2 Hydrogen sulfide + 4 Fe2+ + 2 L-Methionine + 2 5'-Deoxyadenosine + 2 Oxidized [2Fe-2S] ferredoxin (R12424, EC 2.8.1.8). Catalysed by lipoyl synthase: lipA.

Reaction sequence 3:
(1) Glycine + Lipoylprotein <=> [Protein]-S8-aminomethyldihydrolipoyllysine + CO2 (R03425, EC 1.4.4.2). Catalysed by glycine cleavage system P protein (glycine dehydrogenase): gcvP (NCTC1_03178).
(2) [Protein]-S8-aminomethyldihydrolipoyllysine + Tetrahydrofolate <=> Dihydrolipoylprotein + 5,10-Methylenetetrahydrofolate + Ammonia (R04125, EC 2.1.2.10). Catalysed by glycine cleavage system T protein (aminomethyltransferase): gcvT (NCTC1_03180).
(3) Dihydrolipoylprotein <=> Lipoylprotein. Dihydrolipoylprotein + NAD+ <=> Lipoylprotein + NADH + H+ (R03815, EC 1.8.1.4). Catalysed by dihydrolipoyl dehydrogenase: lpd.
(4) From the substrate of step 2: Glycine + Tetrahydrofolate => Ammonia + 5,10-Methylenetetrahydrofolate. Glycine + Tetrahydrofolate + NAD+ <=> 5,10-Methylenetetrahydrofolate + Ammonia + CO2 + NADH + H+ (R01221, EC 1.4.1.27). Catalysed by glycine cleavage system P protein (glycine dehydrogenase): gcvP; dihydrolipoyl dehydrogenase: lpd; glycine cleavage system T protein (aminomethyltransferase): gcvT; glycine cleavage system H protein: gcvH (NCTC1_03179).

Further reactions:
2-Oxoglutarate + Thiamin diphosphate => 3-Carboxy-1-hydroxypropyl-ThPP. 2-Oxoglutarate + Thiamin diphosphate <=> 3-Carboxy-1-hydroxypropyl-ThPP + CO2 (R00621, EC 1.2.4.2). Catalysed by 2-oxoglutarate dehydrogenase E1 component: sucA (NCTC1_00606).
3-Carboxy-1-hydroxypropyl-ThPP + Enzyme N6-(lipoyl)lysine <=> [Dihydrolipoyllysine-residue succinyltransferase] S-succinyldihydrolipoyllysine + Thiamin diphosphate (R03316, EC 1.2.4.2). Catalysed by 2-oxoglutarate dehydrogenase E1 component: sucA.
[Dihydrolipoyllysine-residue succinyltransferase] S-glutaryldihydrolipoyllysine => Enzyme N6-(dihydrolipoyl)lysine + Glutaryl-CoA. Glutaryl-CoA + Enzyme N6-(dihydrolipoyl)lysine <=> CoA + [Dihydrolipoyllysine-residue succinyltransferase] S-glutaryldihydrolipoyllysine (R02571, EC 2.3.1.61). Catalysed by 2-oxoglutarate dehydrogenase E2 component (dihydrolipoamide succinyltransferase): sucB (NCTC1_00605).
[Dihydrolipoyllysine-residue succinyltransferase] S-succinyldihydrolipoyllysine => Succinyl-CoA + Enzyme N6-(dihydrolipoyl)lysine. Succinyl-CoA + Enzyme N6-(dihydrolipoyl)lysine <=> CoA + [Dihydrolipoyllysine-residue succinyltransferase] S-succinyldihydrolipoyllysine (R02570, EC 2.3.1.61). Catalysed by 2-oxoglutarate dehydrogenase E2 component (dihydrolipoamide succinyltransferase): sucB.
(R)-Lipoate => Lipoyl-AMP. ATP + (R)-Lipoate <=> Diphosphate + Lipoyl-AMP (R07770, EC 6.3.1.20). Catalysed by lipoate---protein ligase: lplA_2 (NCTC1_04798).
Octanoic acid => [Lipoyl-carrier protein E2]-N6-octanoyl-L-lysine. ATP + Octanoic acid + Lipoyl-carrier protein E2 <=> [Lipoyl-carrier protein E2]-N6-octanoyl-L-lysine + AMP + Diphosphate (R12429, EC 6.3.1.20). Catalysed by lipoate---protein ligase: lplA_2.
(R)-Lipoate => Lipoylprotein. ATP + (R)-Lipoate + Glycine cleavage system H <=> Lipoylprotein + AMP + Diphosphate (R12433, EC 6.3.1.20). Catalysed by lipoate---protein ligase: lplA_2.
Dihydrolipoate => Dihydrolipoyl-AMP. ATP + Dihydrolipoate <=> Dihydrolipoyl-AMP + Diphosphate (R12434). Catalysed by lipoate---protein ligase: lplA_2.
(R)-Lipoate => Enzyme N6-(lipoyl)lysine. ATP + (R)-Lipoate + Lipoyl-carrier protein E2 <=> Enzyme N6-(lipoyl)lysine + AMP + Diphosphate (R12449, EC 6.3.1.20). Catalysed by lipoate---protein ligase: lplA_2.

This pathway is Lipoic acid metabolism - Shigella flexneri NCTC1 (serotype 2a).
KEGG pathway sft00785
Class: Metabolism > Metabolism of cofactors and vitamins

Modules complete in this genome:
Glycine cleavage system (M00621)
Pyruvate oxidation, pyruvate => acetyl-CoA (M00307)
Lipoic acid biosynthesis, plants and bacteria, octanoyl-ACP => dihydrolipoyl-E2/H (M00881)
